PpGpp biosynthesis in Pseudomonas saudiphocaensis

Class: Purine metabolism. Proteins placed by automatic annotation (unreviewed entries).

Sub-pathway: ppGpp from GDP
Step 1 of 1: guanosine-3',5'-bis(diphosphate) 3'-diphosphatase (EC 3.1.7.2). Genes: spoT (BN1079_02365, A0A078LV33)
  guanosine 3',5'-bis(diphosphate) + H2O = GDP + diphosphate + H(+) [RHEA:14253]
